Glycerol degradation via glycerol kinase pathway in Aspergillus bombycis

Class: Polyol metabolism. Proteins placed by automatic annotation (unreviewed entries).

Other members. Genes: ABOM_011571 (A0A1F7ZLX2), ABOM_001029 (A0A1F8AGP1)
